A KEGG organism pathway
Organism: Porphyrobacter sp. LM 6 (Prokaryotes > Bacteria > Alphaproteobacteria > Porphyrobacter)
Genes are placed on KEGG's reference pathway by orthology. The organism may not use every step.

[Reactions]
* di-trans,poly-cis-Undecaprenyl diphosphate => di-trans,poly-cis-Undecaprenyl phosphate. di-trans,poly-cis-Undecaprenyl diphosphate + H2O <=> di-trans,poly-cis-Undecaprenyl phosphate + Orthophosphate (R05627, EC 3.6.1.27). Catalysed by undecaprenyl-diphosphatase: BG023_11584.

[Compounds on the reference map, across all species]
UDP-N-acetyl-alpha-D-glucosamine; Choline; D-Alanine; CDP-choline; Phosphatidylglycerol; CDP-glycerol; Choline phosphate; 1,2-Diacyl-sn-glycerol; CDP-ribitol; di-trans,poly-cis-Undecaprenyl diphosphate; UDP-2-acetamido-4-dehydro-2,6-dideoxyglucose; di-trans,poly-cis-Undecaprenyl phosphate; N-Acetyl-beta-D-mannosaminyl-(1->4)-N-acetyl-alpha-D-glucosaminyl-diphospho-ditrans,octacis-undecaprenol; UDP-D-glucose; UDP-D-galactose; UDP-N-acetyl-D-glucosamine; UDP-N-acetyl-D-galactosamine; UDP-N-acetyl-D-mannosamine; beta-GlcNAc-P-undecaprenol; N-Acetyl-alpha-D-glucosaminyl-diphospho-ditrans,octacis-undecaprenol; 4-O-[(2R)-1-Glycerophospho]-N-acetyl-beta-D-mannosaminyl-(1->4)-N-acetyl-alpha-D-glucosaminyl-diphospho-ditrans,octacis-undecaprenol; PolyGroP-WTA; alpha-Glycosylated WTA; Und-PP-GlcNAc-ManNAc-GroP-RboP; PolyRboP-WTA; beta-Glycosylated WTA; (Ala)1 (Glc)1 (GlcNAc)1 (Gro)1 (ManNAc)1 (Rib-ol)2 (*)1 (P)3 (PP-Und)1; (GlcNAc)1 (Gro)2 (ManNAc)1 (P)2 (PP-Und)1; (GlcNAc)1 (Gro)2 (ManNAc)1 (Rib-ol)1 (*)1 (P)3 (PP-Und)1; alpha-O-GlcNAcylated WTA; (Ala)1 (GlcNAc)2 (Gro)2 (ManNAc)1 (Rib-ol)1 (*)1 (P)3 (PP-Und)1; beta-O-GlcNAcylated WTA; (Ala)1 (GlcNAc)2 (Gro)2 (ManNAc)1 (Rib-ol)1 (*)1 (P)3 (PP-Und)1; (GlcNAc)2 (Gro)2 (ManNAc)1 (Rib-ol)1 (*)1 (P)3 (PP-Und)1; (Ala)1 (GlcNAc)2 (Gro)2 (ManNAc)1 (Rib-ol)1 (*)1 (P)3 (PP-Und)1; (Ala)1 (Glc)1 (GlcNAc)1 (Gro)2 (ManNAc)1 (*)1 (P)2 (PP-Und)1; beta-Glc-DAG; Glc2-DAG; GroP-Glc2DAG; Polyglycerolphosphate lipoteichoic acid; (DAG)1 (Glc)2 (GlcNAc)1 (Gro)2 (*)1 (P)2; (Ala)1 (DAG)1 (Glc)2 (GlcNAc)1 (Gro)2 (*)1 (P)2; alpha-Glc-DAG; GalGlc-DAG; GroP-Gal-Glc-DAG; Polyglycerolphosphate lipoteichoic acid; Und-P-Gal; (DAG)1 (Gal)2 (Glc)1 (Gro)2 (*)1 (P)2; (Ala)1 (DAG)1 (Gal)2 (Glc)1 (Gro)2 (*)1 (P)2; UDP-AATGal; (FucNAc4N)1 (PP-Und)1; (FucNAc4N)1 (Glc)1 (PP-Und)1; (FucNAc4N)1 (Glc)1 (Rib-ol)1 (P)1 (PP-Und)1; (FucNAc4N)1 (GalNAc)1 (Glc)1 (Rib-ol)1 (P)1 (PP-Und)1; (FucNAc4N)1 (GalNAc)2 (Glc)1 (Rib-ol)1 (P)1 (PP-Und)1; (Cho)1 (FucNAc4N)1 (GalNAc)2 (Glc)1 (Rib-ol)1 (P)2 (PP-Und)1; (Cho)2 (FucNAc4N)1 (GalNAc)2 (Glc)1 (Rib-ol)1 (P)3 (PP-Und)1; (Cho)4 (FucNAc4N)2 (GalNAc)4 (Glc)2 (Rib-ol)2 (*)1 (P)6 (PP-Und)1; (Cho)4 (DAG)1 (FucNAc4N)2 (GalNAc)4 (Glc)3 (Rib-ol)2 (*)1 (P)6

Name of this pathway: Teichoic acid biosynthesis - Porphyrobacter sp. LM 6
KEGG pathway porl00552
Class: Metabolism > Glycan biosynthesis and metabolism

Teichoic acids (TAs) are a class of cell surface glycopolymers found in the cell wall of Gram-positive bacteria. They are anionic polymers consisting of glycerol phosphate (GroP) or ribitol phosphate (RboP) repeat units linked by phosphodiester bonds. There are two types of teichoic acids: wall teichoic acid (WTA), which is attached to peptidoglycan by a disaccharide linkage unit, and lipoteichoic acid (LTA), which is attached to the plasma membrane by the Glc-DAG anchor. The repat units of both WTA and LTA may further be modified by glycosyl residues and/or D-alanine esters, generating structural variations.

[Related pathways]
* Glycerolipid metabolism; Terpenoid backbone biosynthesis
